# Butanoate metabolism - Plantibacter sp. PA-3-X8
KEGG pathway plap00650
Organism: Plantibacter sp. PA-3-X8 (Prokaryotes > Bacteria > Actinomycetota > Plantibacter)
Projected from a reference pathway through KEGG orthologs, so not all of it need apply to this organism.
Only part of this genome's gene assignments is listed here.
Class: Metabolism > Carbohydrate metabolism

[GABA (gamma-Aminobutyrate) shunt (module M00027, partly present)]
(1) L-Glutamate => 4-Aminobutanoate. Reaction R00261.
(2) 4-Aminobutanoate <=> Succinate semialdehyde. 4-Aminobutanoate + 2-Oxoglutarate <=> Succinate semialdehyde + L-Glutamate (R01648, EC 2.6.1.19). Catalysed by 4-aminobutyrate aminotransferase / (S)-3-amino-2-methylpropionate transaminase / 5-aminovalerate transaminase: gabT (EAO79_08110), gabT (EAO79_16000), EAO79_16245.
(3) Succinate semialdehyde => Succinate. Succinate semialdehyde + NAD+ + H2O <=> Succinate + NADH + H+ (R00713, EC 1.2.1.16). Catalysed by succinate-semialdehyde dehydrogenase / glutarate-semialdehyde dehydrogenase: EAO79_01455, EAO79_08105. Alternatively: Succinate semialdehyde + NADP+ + H2O <=> Succinate + NADPH + H+ (R00714, EC 1.2.1.16, 1.2.1.79). Catalysed by succinate-semialdehyde dehydrogenase / glutarate-semialdehyde dehydrogenase: EAO79_01455, EAO79_08105.

[Ketone body biosynthesis, acetyl-CoA => acetoacetate/3-hydroxybutyrate/acetone (module M00088, partly present)]
(1) Acetyl-CoA <=> Acetoacetyl-CoA. 2 Acetyl-CoA <=> CoA + Acetoacetyl-CoA (R00238, EC 2.3.1.9). Catalysed by acetyl-CoA C-acetyltransferase: EAO79_04215, EAO79_05525.
(2) Acetoacetyl-CoA + Acetyl-CoA => (S)-3-Hydroxy-3-methylglutaryl-CoA. (S)-3-Hydroxy-3-methylglutaryl-CoA + CoA <=> Acetyl-CoA + H2O + Acetoacetyl-CoA (R01978, EC 2.3.3.10). Catalysed by hydroxymethylglutaryl-CoA synthase: EAO79_16930.
(3) (S)-3-Hydroxy-3-methylglutaryl-CoA => Acetoacetate + Acetyl-CoA. (S)-3-Hydroxy-3-methylglutaryl-CoA <=> Acetyl-CoA + Acetoacetate (R01360, EC 4.1.3.4). Catalysed by hydroxymethylglutaryl-CoA lyase: EAO79_14975.
(4) Acetoacetate <=> (R)-3-Hydroxybutanoate. Reaction R01361.
(5) From the product of step 3: Acetoacetate => Acetone. Reaction R01366.

[Further reactions]
- Acetoacetate <=> Acetoacetyl-CoA. Succinyl-CoA + Acetoacetate <=> Succinate + Acetoacetyl-CoA (R00410, EC 2.8.3.5). Catalysed by 3-oxoacid CoA-transferase subunit A: EAO79_04225; 3-oxoacid CoA-transferase subunit B: EAO79_04220.
- Succinate <=> Fumarate. Quinone + Succinate <=> Hydroquinone + Fumarate (R02164, EC 1.3.5.1). Catalysed by succinate dehydrogenase flavoprotein subunit: EAO79_17135; succinate dehydrogenase iron-sulfur subunit: EAO79_17140; succinate dehydrogenase cytochrome b subunit: sdhC (EAO79_17125); succinate dehydrogenase membrane anchor subunit: EAO79_17130.
- Pyruvate => (S)-2-Acetolactate. (S)-2-Acetolactate + CO2 <=> 2 Pyruvate (R00226, EC 2.2.1.6). Catalysed by acetolactate synthase I/II/III large subunit: EAO79_11570, EAO79_17235; acetolactate synthase I/III small subunit: ilvN (EAO79_11575).
- (S)-3-Hydroxybutanoyl-CoA <=> Acetoacetyl-CoA. (S)-3-Hydroxybutanoyl-CoA + NADP+ <=> Acetoacetyl-CoA + NADPH + H+ (R01976, EC 1.1.1.157). Catalysed by 3-hydroxybutyryl-CoA dehydrogenase: EAO79_00950.
